Fatty Acid Metabolism in Hyphomonas neptunium ATCC 15444
Subsystem of EMBL GEMs Hyphomonas neptunium ATCC 15444, a genome-scale metabolic model of Hyphomonas neptunium ATCC 15444. It holds 3 reactions.
The model file names no subsystems; reactions are grouped by the subsystem or pathway that their identifiers have in BiGG, VMH, KEGG or MetaCyc, so a group may be only a fragment of its pathway.

1. PLIPA1E160, EC 3.1.1.32
   H2O + Phosphatidylethanolamine (dihexadecanoyl, n-C16:0) => 2-Acyl-sn-glycero-3-phosphoethanolamine (n-C16:0) + H+ + Hexadecanoate (n-C16:0)  (cytosol)

2. PLIPA1E180, EC 3.1.1.32
   H2O + Phosphatidylethanolamine (dioctadecanoyl, n-C18:0) => 2-Acyl-sn-glycero-3-phosphoethanolamine (n-C18:0) + H+ + Octadecanoate (n-C18:0)  (cytosol)

3. FAS200
   3 H+ + Malonyl-CoA + 2 NADPH + Octadecanoate (n-C18:0) => CO2 + CoA + H2O + 2 NADP+ + Arachidic acid  (cytosol)